Organism: Crocosphaera chwakensis CCY0110. Proteins placed by automatic annotation (unreviewed entries).

Sub-pathway: sucrose from D-fructose 6-phosphate and UDP-alpha-D-glucose
Step 2 of 2: sucrose-phosphate phosphatase (EC 3.1.3.24). Genes: CY0110_23616 (A3ILF7)
  sucrose 6(F)-phosphate + H2O = sucrose + phosphate [RHEA:19289]

Pathway: sucrose biosynthesis (glycan biosynthesis) in Crocosphaera chwakensis CCY0110.
